Ethylene biosynthesis via 2-oxoglutarate in Pseudomonas panipatensis

Class: Alkene biosynthesis. Proteins placed by automatic annotation (unreviewed entries).

Member: 2-oxoglutarate/L-arginine monooxygenase/decarboxylase (succinate-forming) (EC 1.14.20.7); 2-oxoglutarate dioxygenase (ethylene-forming) (EC 1.13.12.19). Genes: SAMN05216272_10765 (A0A1G8J214), SAMN05216272_108269 (A0A1G8K7B0)
  L-arginine + 2-oxoglutarate + O2 = guanidine + L-glutamate 5-semialdehyde + succinate + CO2 [RHEA:31535]
  2-oxoglutarate + O2 + 2 H(+) = ethene + 3 CO2 + H2O [RHEA:31523]
Other members. Genes: SAMN05216272_106349 (A0A1G8IMX4)
